# Pentose and glucuronate interconversions - Ancylobacter sp. TS-1
KEGG pathway anc00040
Organism: Ancylobacter sp. TS-1 (Prokaryotes > Bacteria > Alphaproteobacteria > Ancylobacter)
The steps and any description are KEGG's general ones. This genome's genes are matched to them by orthology.
Class: Metabolism > Carbohydrate metabolism

## Reactions
- UDP-glucose <=> UDP-glucuronate. UDP-glucose + H2O + 2 NAD+ <=> UDP-glucuronate + 2 NADH + 2 H+ (R00286, EC 1.1.1.22). Catalysed by UDPglucose 6-dehydrogenase: GBB76_10760.
- D-Xylulose <=> D-Xylulose 5-phosphate. ATP + D-Xylulose <=> ADP + D-Xylulose 5-phosphate (R01639, EC 2.7.1.17). Catalysed by xylulokinase: xylB (GBB76_07425), GBB76_18210.
- D-Glucose 1-phosphate => UDP-glucose. UTP + D-Glucose 1-phosphate <=> Diphosphate + UDP-glucose (R00289, EC 2.7.7.9). Catalysed by UTP--glucose-1-phosphate uridylyltransferase: GBB76_08175.
- 2,5-Dioxopentanoate => 2-Oxoglutarate. 2,5-Dioxopentanoate + NAD+ + H2O <=> 2-Oxoglutarate + NADH + H+ (R11768, EC 1.2.1.-). Catalysed by alpha-ketoglutaric semialdehyde dehydrogenase: GBB76_07935.
- D-Xylose <=> D-Xylulose (R01432, EC 5.3.1.5). Catalysed by xylose isomerase: xylA (GBB76_07420).
- D-Ribulose 5-phosphate <=> D-Xylulose 5-phosphate (R01529, EC 5.1.3.1). Catalysed by ribulose-phosphate 3-epimerase: GBB76_05605, GBB76_17570.
